Organism: Zostera marina
Source: MapMan bin assignment (PLAZA 5.0)

Genes assigned to this bin (3):
- Zosma03g32730
- Zosma03g32740
- Zosma03g32800

MapMan bin: Protein biosynthesis > translation elongation > eEF2 mRNA-translocation factor activity > regulatory eEF2 diphthamide-modification > diphthamide synthetase (DPH6)
Identifier: 17.5.2.2.6
Parent bin: Protein biosynthesis > translation elongation > eEF2 mRNA-translocation factor activity > regulatory eEF2 diphthamide-modification
